MapMan bin: Lipid metabolism > lipid degradation > phospholipase activities
Species: Avicennia marina
Database: MapMan bin assignment (PLAZA 5.0)
Identifier: 5.7.2
Parent bin: Lipid metabolism > lipid degradation
Child terms with annotated genes: Lipid metabolism > lipid degradation > phospholipase activities > phospholipase A1 activities (14); Lipid metabolism > lipid degradation > phospholipase activities > phospholipase A2 activities (14); Lipid metabolism > lipid degradation > phospholipase activities > phospholipase C activities (6); Lipid metabolism > lipid degradation > phospholipase activities > phospholipase D activities (10)

Lipid metabolism > lipid degradation > phospholipase activities > phospholipase A1 activities (14):
- MSTRG.1093
- MSTRG.12140
- MSTRG.12725
- MSTRG.14844
- MSTRG.18112
- MSTRG.18288
- MSTRG.18438
- MSTRG.20689
- MSTRG.21674
- MSTRG.22364
- MSTRG.24216
- MSTRG.4813
- MSTRG.6785
- MSTRG.7521

Lipid metabolism > lipid degradation > phospholipase activities > phospholipase A2 activities (14):
MSTRG.365, MSTRG.27457, MSTRG.17444, MSTRG.21557, MSTRG.7231, MSTRG.19535, MSTRG.2900, MSTRG.12562, MSTRG.13150, MSTRG.10459, MSTRG.2132, MSTRG.19935, MSTRG.9183, MSTRG.13149

Lipid metabolism > lipid degradation > phospholipase activities > phospholipase C activities (6):
- MSTRG.17089
- MSTRG.12676
- MSTRG.20635
- MSTRG.4606
- MSTRG.17875
- MSTRG.22900

Lipid metabolism > lipid degradation > phospholipase activities > phospholipase D activities (10):
- MSTRG.1143
- MSTRG.2737
- MSTRG.22737
- MSTRG.27968
- MSTRG.10676
- MSTRG.21784
- MSTRG.13811
- MSTRG.17225
- MSTRG.11134
- MSTRG.25278
